MapMan bin: Protein translocation > chloroplast > inner envelope TIC translocation system > AAA-ATPase motor complex > FtsH12-FtsHi subcomplex > component FtsH12
Species: Spirodela polyrhiza
Database: MapMan bin assignment (PLAZA 5.0)
Identifier: 23.1.3.4.1.1
Parent bin: Protein translocation > chloroplast > inner envelope TIC translocation system > AAA-ATPase motor complex > FtsH12-FtsHi subcomplex

Genes assigned to this bin (1):
- Spipo5G0046500
